L-kynurenine degradation in Rasamsonia emersonii CBS 393.64

Class: Amino-acid degradation. Proteins placed by automatic annotation (unreviewed entries).

Sub-pathway: L-alanine and anthranilate from L-kynurenine
Step 1 of 1: kynureninase (EC 3.7.1.3). Genes: BNA5 (T310_4723, A0A0F4YSG8), BNA5 (T310_1063, A0A0F4Z332)
  L-kynurenine + H2O = anthranilate + L-alanine + H(+) [RHEA:16813]
  3-hydroxy-L-kynurenine + H2O = 3-hydroxyanthranilate + L-alanine + H(+) [RHEA:25143]
